Organism: Prasinoderma coloniale
Source: MapMan bin assignment (PLAZA 5.0)

Genes assigned to this bin (1):
- PRCOL_00001376

MapMan bin: Solute transport > carrier-mediated transport > MOP superfamily > lipid-linked oligosaccharide transporter (RFT)
Identifier: 24.2.4.2
Parent bin: Solute transport > carrier-mediated transport > MOP superfamily
